Adenosylcobalamin biosynthesis in Pseudoxanthomonas dokdonensis

Class: Cofactor biosynthesis. Proteins placed by automatic annotation (unreviewed entries).

Sub-pathway: adenosylcobalamin from cob(II)yrinate a,c-diamide
Step 2 of 7: corrinoid adenosyltransferase (EC 2.5.1.17). Genes: ABB29_02990 (A0A0R0CPD1)
  2 cob(II)alamin + reduced [electron-transfer flavoprotein] + 2 ATP = 2 adenosylcob(III)alamin + 2 triphosphate + oxidized [electron-transfer flavoprotein] + 3 H(+) [RHEA:28671]
  2 cob(II)yrinate a,c diamide + reduced [electron-transfer flavoprotein] + 2 ATP = 2 adenosylcob(III)yrinate a,c-diamide + 2 triphosphate + oxidized [electron-transfer flavoprotein] + 3 H(+) [RHEA:11528]
